Organism: Physcomitrium patens
Source: MapMan bin assignment (PLAZA 5.0)

Genes assigned to this bin (1):
- LOC112288833 (arginine--tRNA ligase, cytoplasmic)

MapMan bin: Protein biosynthesis > aminoacyl-tRNA synthetase activities > arginine-tRNA ligase
Identifier: 17.2.2
Parent bin: Protein biosynthesis > aminoacyl-tRNA synthetase activities
